L-cysteine biosynthesis in Rhynochetos jubatus

Class: Amino-acid biosynthesis. Proteins placed by automatic annotation (unreviewed entries).

Sub-pathway: L-cysteine from L-homocysteine and L-serine
Step 2 of 2: cystathionine gamma-lyase (EC 4.4.1.1); homocysteine desulfhydrase (EC 4.4.1.2). Genes: Cth (RHYJUB_R09639, A0A7K6RVP0)
  L,L-cystathionine + H2O = 2-oxobutanoate + L-cysteine + NH4(+) [RHEA:14005]
  L-homoserine = 2-oxobutanoate + NH4(+) [RHEA:24923]
  L-homocysteine + H2O = 2-oxobutanoate + hydrogen sulfide + NH4(+) + H(+) [RHEA:14501]
  L-cysteine + H2O = hydrogen sulfide + pyruvate + NH4(+) + H(+) [RHEA:24931]
  L-selenocystathionine + H2O = L-selenocysteine + 2-oxobutanoate + NH4(+) [RHEA:31151]
